Glycine biosynthesis in Acetitomaculum ruminis DSM 5522

Class: Amino-acid biosynthesis. Proteins placed by automatic annotation (unreviewed entries).

Sub-pathway: glycine from L-serine
Step 1 of 1: glycine hydroxymethyltransferase (EC 2.1.2.1). Genes: glyA (SAMN05216249_11717, A0A1I0ZRT8)
  (6R)-5,10-methylene-5,6,7,8-tetrahydrofolate + glycine + H2O = (6S)-5,6,7,8-tetrahydrofolate + L-serine [RHEA:15481]
